AGORA2 Providencia burhodogranariea DSM 19968: Aminosugar metabolism
Organism: Providencia burhodogranariea DSM 19968
11 reactions and 11 genes.
Reactions are grouped by the subsystem they have in other AGORA2 strains.

1. N-Acetylglucosamine-6-Phosphate Deacetylase (AGDC), EC 3.5.1.25
   N-acetyl-D-glucosamine 6-phosphate(2-) + H2O => Acetate + D-Glucosamine 6-phosphate  (cytoplasm)
   Genes: OOA_RS14340 or OOA_RS10360

2. Glucosamine-6-Phosphate Deaminase (G6PDA), EC 3.5.99.6
   D-Glucosamine 6-phosphate + H2O => D-Fructose 6-phosphate + Ammonium  (cytoplasm)
   Genes: OOA_RS10355

3. Glutamine-Fructose-6-Phosphate Transaminase (GF6PTA), EC 2.6.1.16
   D-Fructose 6-phosphate + L-glutamine => D-Glucosamine 6-phosphate + L-glutamate  (cytoplasm)
   Genes: OOA_RS18485

4. Hexosaminidase (AHEXASE3), EC 3.2.1.52
   N,N-diacetylchitobiose + H2O <=> 2 N-acetyl-D-glucosamine  (cytoplasm)
   Genes: OOA_RS11960

5. UDP-N-Acetylglucosamine Diphosphorylase (UAGDP), EC 2.7.7.23
   N-Acetyl-D-glucosamine 1-phosphate + H+ + UTP => Diphosphate + UDP-N-acetyl-alpha-D-glucosamine(2-)  (cytoplasm)
   Genes: OOA_RS18490 and OOA_RS18490

6. UDP-N-acetylglucosamine 2-epimerase (UAG2E), EC 5.1.3.14
   UDP-N-acetyl-alpha-D-glucosamine(2-) <=> UDP-N-acetyl-D-mannosamine  (cytoplasm)
   Genes: OOA_RS10810

7. UDP-N-acetyl-D-mannosamine oxidoreductase (UACMAMO), EC 1.1.1.336
   H2O + 2 NAD+ + UDP-N-acetyl-D-mannosamine => 3 H+ + 2 NADH + UDP-N-acetyl-D-mannosaminouronate  (cytoplasm)
   Genes: OOA_RS10815

8. UDP-N-acetyl-D-glucosamine 2-epimerase (Hydrolysis) (UAG2EMA), EC 3.2.1.183, 5.1.3.14, 5.1.3.7
   H2O + UDP-N-acetyl-alpha-D-glucosamine(2-) <=> N-acetyl-D-mannosamine + H+ + UDP  (cytoplasm)
   Genes: OOA_RS10810

9. UDP-N-Acetylglucosamine 4-Epimerase (UAG4E), EC 5.1.3.7
   UDP-N-acetyl-alpha-D-glucosamine(2-) <=> UDP-N-acetyl-D-galactosamine(2-)  (cytoplasm)
   Genes: OOA_RS17935

10. UDP-N-acetylglucosamine acyltransferase (UAGAAT), EC 2.3.1.129
   (R)-3-Hydroxytetradecanoyl-[acyl-carrier protein] + UDP-N-acetyl-alpha-D-glucosamine(2-) <=> acyl carrier protein + UDP-3-O-(3-hydroxytetradecanoyl)-N-acetylglucosamine  (cytoplasm)
   Genes: OOA_RS13920

11. UDP-N-acetylglucosamine 1-carboxyvinyltransferase (EC 2.5.1.7) (UAGCVT_r)
   Phosphoenolpyruvate + UDP-N-acetyl-alpha-D-glucosamine(2-) <=> phosphate + UDP-N-acetyl-3-O-(1-carboxyvinyl)-D-glucosamine  (cytoplasm)
   Genes: OOA_RS13120